One subsystem of EMBL GEMs Corynebacterium caspium DSM 44850, a genome-scale metabolic model of Corynebacterium caspium DSM 44850: 9 reactions and 8 genes.
The model file names no subsystems; reactions are grouped by the subsystem or pathway that their identifiers have in BiGG, VMH, KEGG or MetaCyc, so a group may be only a fragment of its pathway.

- Acetate + ATP <-> Acetyl phosphate + ADP in the cytosol. Acetate kinase (EC 2.7.2.15), encoded by WP_018340797.1 or WP_018340800.1.
- Acetyl-CoA + Phosphate <-> Acetyl phosphate + Coenzyme A in the cytosol. Phosphotransacetylase (EC 2.3.1.8), encoded by WP_018340799.1.
- Acetol + H+ + Nicotinamide adenine dinucleotide phosphate - reduced -> (S)-Propane-1,2-diol + Nicotinamide adenine dinucleotide phosphate in the cytosol. Aldose reductase (acetol), no gene assigned.
- Flavin adenine dinucleotide oxidized + L-Malate -> Flavin adenine dinucleotide reduced + Oxaloacetate in the cytosol. (S)-Malate:(acceptor) oxidoreductase (EC 1.1.5.4), encoded by WP_018339986.1.
- Coenzyme A + Pyruvate -> Acetyl-CoA + Formate in the cytosol. Pyruvate formate lyase (EC 2.3.1.54), encoded by WP_026209488.1 or (WP_026209488.1 and WP_026209489.1).
- H+ + H2O + 1.5 O2 + Phosphate + Pyruvate -> Acetyl phosphate + CO2 + 2 Hydrogen peroxide in the cytosol. Pyruvate Oxidase (2), no gene assigned.
- H+ + Pyruvate -> Acetaldehyde + CO2 in the cytosol. Pyruvate decarboxylase (EC 4.1.1.1), encoded by WP_018339826.1.
- Acetaldehyde + H+ + Nicotinamide adenine dinucleotide - reduced -> Ethanol + Nicotinamide adenine dinucleotide in the cytosol. Alcohol dehydrogenase  reverse rxn  acetaldehyde   ethanol (EC 1.1.1.71), encoded by WP_018340597.1.
- Ethanol + Nicotinamide adenine dinucleotide <-> Acetaldehyde + H+ + Nicotinamide adenine dinucleotide - reduced in the cytosol. Alcohol dehydrogenase (ethanol) (EC 1.1.1.71), encoded by WP_018340597.1.

Subsystem: Pyruvate metabolism